Organism: Sphaerisporangium krabiense. Proteins placed by automatic annotation (unreviewed entries).

Other members. Genes: BJ981_001221 (A0A7W9DNL6)

Pathway: acetoin degradation (ketone degradation) in Sphaerisporangium krabiense.
